Organism: Zea mays
Source: MapMan bin assignment (PLAZA 5.0)

Genes assigned to this bin (1):
- LOC100383441 (Structural maintenance of chromosomes protein 6B)

MapMan bin: DNA damage response > homologous recombination repair (HR) > Smc5-Smc6 complex > NSE2-SMC5-SMC6 subcomplex > component SMC6
Identifier: 14.3.6.1.2
Parent bin: DNA damage response > homologous recombination repair (HR) > Smc5-Smc6 complex > NSE2-SMC5-SMC6 subcomplex
